A KEGG organism pathway
Organism: Schizophyllum commune (Eukaryotes > Fungi > Basidiomycetes > Agaricomycetes)
Derived from the reference map by orthology, which does not show that the pathway is active here.

[Reactions]
  UDP-glucose => UDP-glucuronate. UDP-glucose + H2O + 2 NAD+ <=> UDP-glucuronate + 2 NADH + 2 H+ (R00286, EC 1.1.1.22). Catalysed by UDPglucose 6-dehydrogenase: SCHCODRAFT_02628120 (SCHCO_02628120).
  L-Gulonate <=> L-Gulono-1,4-lactone. L-Gulono-1,4-lactone + H2O <=> L-Gulonate (R02933, EC 3.1.1.17). Catalysed by gluconolactonase: SCHCODRAFT_01184549 (SCHCO_01184549), SCHCODRAFT_02643870 (SCHCO_02643870), SCHCODRAFT_02716252 (SCHCO_02716252).
  L-Gulono-1,4-lactone => L-xylo-Hexulonolactone. L-Gulono-1,4-lactone + Oxygen <=> L-xylo-Hexulonolactone + Hydrogen peroxide (R03184, EC 1.1.3.8). Catalysed by L-gulonolactone oxidase: SCHCODRAFT_01160309 (SCHCO_01160309), SCHCODRAFT_0237513 (SCHCO_0237513).
  myo-Inositol => D-Glucuronate. myo-Inositol + Oxygen <=> D-Glucuronate + H2O (R01184, EC 1.13.99.1). Catalysed by inositol oxygenase: SCHCODRAFT_02640597 (SCHCO_02640597).
  D-Glucuronolactone <=> D-Glucarate. D-Glucuronolactone + NAD+ + 2 H2O <=> D-Glucarate + NADH + H+ (R02957, EC 1.2.1.3). Catalysed by aldehyde dehydrogenase (NAD+): SCHCODRAFT_01156481 (SCHCO_01156481), SCHCODRAFT_02606953 (SCHCO_02606953), SCHCODRAFT_02622747 (SCHCO_02622747), SCHCODRAFT_02643862 (SCHCO_02643862), SCHCODRAFT_02644127 (SCHCO_02644127), SCHCODRAFT_02713107 (SCHCO_02713107); aldehyde dehydrogenase family 7 member A1: SCHCODRAFT_02629080 (SCHCO_02629080).
  2,5-Dioxopentanoate <=> 2-Oxoglutarate. 2,5-Dioxopentanoate + NADP+ + H2O <=> 2-Oxoglutarate + NADPH + H+ (R00264, EC 1.2.1.3). Catalysed by aldehyde dehydrogenase (NAD+): SCHCODRAFT_01156481, SCHCODRAFT_02606953, SCHCODRAFT_02622747, SCHCODRAFT_02643862, SCHCODRAFT_02644127, SCHCODRAFT_02713107.
  D-Arabinose <=> D-Arabinono-1,4-lactone. D-Arabinose + NAD+ <=> D-Arabinono-1,4-lactone + NADH + H+ (R01574, EC 1.1.1.116). Catalysed by D-arabinose 1-dehydrogenase: SCHCODRAFT_02624407 (SCHCO_02624407).

This pathway is Ascorbate and aldarate metabolism - Schizophyllum commune.
KEGG pathway scm00053
Class: Metabolism > Carbohydrate metabolism
